Organism: Lonicera japonica
Source: MapMan bin assignment (PLAZA 5.0)

Genes assigned to this bin (1):
- Lj5C228T13

MapMan bin: Protein biosynthesis > ribosome biogenesis > rRNA biosynthesis > post-transcriptional rRNA modification > methylation > C/D small nucleolar ribonucleoprotein (snoRNP) rRNA methylation complex > component Snu13
Identifier: 17.1.1.2.1.5.4
Parent bin: Protein biosynthesis > ribosome biogenesis > rRNA biosynthesis > post-transcriptional rRNA modification > methylation > C/D small nucleolar ribonucleoprotein (snoRNP) rRNA methylation complex
